One subsystem of EMBL GEMs Halobacillus hunanensis Marseille P3457, a genome-scale metabolic model of Halobacillus hunanensis Marseille P3457: 10 reactions and 13 genes.
The model file names no subsystems; reactions are grouped by the subsystem or pathway that their identifiers have in BiGG, VMH, KEGG or MetaCyc, so a group may be only a fragment of its pathway.

1. Alkaline phosphatase  Dihydroneopterin, EC 3.1.3.1
   2-Amino-4-hydroxy-6-(erythro-1,2,3-trihydroxypropyl)dihydropteridine triphosphate + 3 H2O => Dihydroneopterin + 2 H+ + 3 Phosphate  (cytosol)
   Genes: WP_079528957.1

2. Dihydrofolate reductase
   7,8-Dihydrofolate + NADP+ <=> NADPH + Folate  (cytosol)
   Genes: WP_079530077.1

3. Glycolaldehyde dehydrogenase, EC 1.2.1.21
   Glycolaldehyde + H2O + NAD+ => Glycolate + 2 H+ + NADH  (cytosol)
   Genes: WP_079525521.1 or WP_079526159.1 or WP_079527838.1 or WP_079527963.1 or WP_079529076.1

4. 2-amino-4-hydroxy-6-hydroxymethyldihydropteridine diphosphokinase
   ATP + 2 Amino 4 hydroxy 6 hydroxymethyl 7 8 dihydropteridine => AMP + H+ + 2 Amino 4 hydroxy 6 hydroxymethyl 7 8 dihydropteridine diphosphate  (cytosol)
   Genes: WP_079524785.1

5. Dihydropteroate synthase, EC 2.5.1.15
   4-Aminobenzoate + 2 Amino 4 hydroxy 6 hydroxymethyl 7 8 dihydropteridine diphosphate => Dihydropteroate + Diphosphate  (cytosol)
   Genes: WP_079524866.1

6. Methylenetetrahydrofolate dehydrogenase (NADP), EC 1.5.1.5
   5,10-Methylenetetrahydrofolate + NADP+ <=> 5,10-Methenyltetrahydrofolate + NADPH  (cytosol)
   Genes: WP_079530240.1

7. Methenyltetrahydrofolate cyclohydrolase, EC 3.5.4.9
   H2O + 5,10-Methenyltetrahydrofolate <=> 10-Formyltetrahydrofolate + H+  (cytosol)
   Genes: WP_079530080.1 or WP_079530240.1

8. Formyltetrahydrofolate deformylase, EC 3.5.1.10
   10-Formyltetrahydrofolate + H2O => Formate + H+ + 5,6,7,8-Tetrahydrofolate  (cytosol)
   Genes: WP_079528923.1

9. Formate-tetrahydrofolate ligase, EC 6.3.4.3
   ATP + Formate + 5,6,7,8-Tetrahydrofolate => 10-Formyltetrahydrofolate + ADP + Phosphate  (cytosol)
   Genes: WP_079530080.1

10. 5 10 methylenetetrahydrofolatereductase  NADPH, EC 1.5.1.20
   2 H+ + 5,10-Methylenetetrahydrofolate + NADPH => 5-Methyltetrahydrofolate + NADP+  (cytosol)
   Genes: WP_079525880.1

Genes: WP_079528957.1, WP_079530077.1, WP_079524866.1, WP_079528923.1, WP_079530080.1, WP_079525521.1, WP_079526159.1, WP_079527838.1, WP_079527963.1, WP_079529076.1, WP_079524785.1, WP_079530240.1, WP_079525880.1

Subsystem: Folate Metabolism